# Viral life cycle - HIV-1 - Pectobacterium parvum
KEGG pathway ppav03250
Organism: Pectobacterium parvum (Prokaryotes > Bacteria > Enterobacteria > Pectobacterium)
The steps and any description are KEGG's general ones. This genome's genes are matched to them by orthology.
Class: Genetic Information Processing > Information processing in viruses

## Genes
  ppiA (LOZ86_03015): peptidylprolyl isomerase A [K03767; EC 5.2.1.8]
